A KEGG organism pathway
Organism: Sphingomonas lacunae (Prokaryotes > Bacteria > Alphaproteobacteria > Sphingomonas)
Genes are placed on KEGG's reference pathway by orthology. The organism may not use every step.

Reactions
- 4-Maleylacetoacetate <=> 4-Fumarylacetoacetate (R03181, EC 5.2.1.2). Catalysed by maleylacetoacetate isomerase: maiA (GV829_13570).
- 4-Fumarylacetoacetate => Fumarate + Acetoacetate. Acetoacetate + Fumarate <=> 4-Fumarylacetoacetate + H2O (R01364, EC 3.7.1.2). Catalysed by fumarylacetoacetate (FAA) hydrolase: GV829_13550.
- Acrylic acid => Propenoyl-CoA. Acetyl-CoA + Acrylic acid <=> Acetate + Propenoyl-CoA (R05509, EC 2.8.3.12). Catalysed by glutaconate CoA-transferase, subunit B: GV829_01890.
- Acrylamide => Acrylic acid. Acrylic acid + Ammonia <=> Acrylamide + H2O (R05551, EC 3.5.1.4). Catalysed by amidase: GV829_09970, GV829_01770.
- Phenylacetaldehyde => Phenylacetic acid. Phenylacetaldehyde + NAD+ + H2O <=> Phenylacetic acid + NADH + H+ (R02536, EC 1.2.1.39). Catalysed by phenylacetaldehyde dehydrogenase: GV829_05945, GV829_05965.
- 2-Phenylacetamide => Phenylacetic acid. 2-Phenylacetamide + H2O <=> Phenylacetic acid + Ammonia (R02540, EC 3.5.1.4). Catalysed by amidase: GV829_09970, GV829_01770.

Name of this pathway: Styrene degradation - Sphingomonas lacunae
KEGG pathway slan00643
Class: Metabolism > Xenobiotics biodegradation and metabolism
